A KEGG organism pathway
Organism: Streptomonospora nanhaiensis (Prokaryotes > Bacteria > Actinomycetota > Streptomonospora)
Projected from a reference pathway through KEGG orthologs, so not all of it need apply to this organism.

Reaction sequence 1
Step 1: D-Galactose <=> alpha-D-Galactose (R10619, EC 5.1.3.3). Catalysed by aldose 1-epimerase: OUQ99_22865.
Step 2: alpha-D-Galactose => alpha-D-Galactose 1-phosphate. ATP + alpha-D-Galactose <=> ADP + alpha-D-Galactose 1-phosphate (R01092, EC 2.7.1.6). Catalysed by galactokinase: OUQ99_04390, galK (OUQ99_28835).
Step 3: alpha-D-Galactose 1-phosphate + UDP-glucose <=> UDP-alpha-D-galactose + D-Glucose 1-phosphate. UDP-glucose + alpha-D-Galactose 1-phosphate <=> D-Glucose 1-phosphate + UDP-alpha-D-galactose (R00955, EC 2.7.7.12). Catalysed by UDPglucose--hexose-1-phosphate uridylyltransferase: galT (OUQ99_28825).
Step 4: UDP-alpha-D-galactose <=> UDP-glucose. UDP-glucose <=> UDP-alpha-D-galactose (R00291, EC 5.1.3.2). Catalysed by UDP-glucose 4-epimerase: OUQ99_02405, galE (OUQ99_04185), galE (OUQ99_28830).

Reaction sequence 2
Step 1: D-Galactonate => 2-Dehydro-3-deoxy-D-galactonate. D-Galactonate <=> 2-Dehydro-3-deoxy-D-galactonate + H2O (R03033, EC 4.2.1.6). Catalysed by galactonate dehydratase: dgoD (OUQ99_20875).
Step 2: 2-Dehydro-3-deoxy-D-galactonate => 2-Dehydro-3-deoxy-6-phospho-D-galactonate. ATP + 2-Dehydro-3-deoxy-D-galactonate <=> ADP + 2-Dehydro-3-deoxy-6-phospho-D-galactonate (R03387, EC 2.7.1.58). Catalysed by 2-dehydro-3-deoxygalactonokinase: OUQ99_13175.
Step 3: 2-Dehydro-3-deoxy-6-phospho-D-galactonate => D-Glyceraldehyde 3-phosphate. 2-Dehydro-3-deoxy-6-phospho-D-galactonate <=> Pyruvate + D-Glyceraldehyde 3-phosphate (R01064, EC 4.1.2.21). Catalysed by 2-dehydro-3-deoxyphosphogalactonate aldolase: OUQ99_13180.
Step 4: D-Glyceraldehyde 3-phosphate => 3-Phospho-D-glyceroyl phosphate. D-Glyceraldehyde 3-phosphate + Orthophosphate + NAD+ <=> 3-Phospho-D-glyceroyl phosphate + NADH + H+ (R01061, EC 1.2.1.12). Catalysed by glyceraldehyde 3-phosphate dehydrogenase (phosphorylating): gap (OUQ99_09120).
Step 5: 3-Phospho-D-glyceroyl phosphate => 3-Phospho-D-glycerate. ATP + 3-Phospho-D-glycerate <=> ADP + 3-Phospho-D-glyceroyl phosphate (R01512, EC 2.7.2.3). Catalysed by phosphoglycerate kinase: OUQ99_09125.

Further reactions
- D-Tagatose 6-phosphate <=> D-Tagatose 1,6-bisphosphate. D-Tagatose 6-phosphate + ATP <=> D-Tagatose 1,6-bisphosphate + ADP (R03236, EC 2.7.1.11). Catalysed by ATP-dependent phosphofructokinase / diphosphate-dependent phosphofructokinase: OUQ99_08595.
- D-Galactose <=> D-Tagatose (R13545, EC 5.3.1.4). Catalysed by L-arabinose isomerase: OUQ99_23435.
- Lactose => alpha-D-Glucose + D-Galactose. Lactose + H2O <=> alpha-D-Glucose + D-Galactose (R01678, EC 3.2.1.23). Catalysed by beta-galactosidase: OUQ99_28795.
- alpha-D-Glucose <=> alpha-D-Glucose 6-phosphate. ATP + alpha-D-Glucose <=> ADP + alpha-D-Glucose 6-phosphate (R01786, EC 2.7.1.2). Catalysed by glucokinase: OUQ99_08555, OUQ99_27440.
- Galactan => D-Galactose. Galactan + H2O <=> D-Galactose + Galactan (R01105, EC 3.2.1.23). Catalysed by beta-galactosidase: OUQ99_28795; beta-galactosidase: OUQ99_02125.
- alpha-D-Galactosyl-(1->3)-1D-myo-inositol <=> D-Galactose + myo-Inositol. alpha-D-Galactosyl-(1->3)-1D-myo-inositol + H2O <=> myo-Inositol + D-Galactose (R01194, EC 3.2.1.22). Catalysed by alpha-galactosidase: OUQ99_28800.
- Raffinose => Sucrose. Raffinose + H2O <=> D-Galactose + Sucrose (R01103, EC 3.2.1.22). Catalysed by alpha-galactosidase: OUQ99_28800.
- Sucrose => D-Glucose + D-Fructose. Sucrose + H2O <=> D-Fructose + D-Glucose (R00801, EC 3.2.1.10, 3.2.1.20). Catalysed by oligo-1,6-glucosidase: OUQ99_09655; alpha-glucosidase: OUQ99_07100, OUQ99_13945, OUQ99_23695.
- Melibiose => D-Galactose + D-Glucose. Melibiose + H2O <=> D-Galactose + D-Glucose (R01101, EC 3.2.1.22). Catalysed by alpha-galactosidase: OUQ99_28800.
- Stachyose => D-Galactose + Raffinose. Stachyose + H2O <=> Raffinose + D-Galactose (R03634, EC 3.2.1.22). Catalysed by alpha-galactosidase: OUQ99_28800.
- D-Gal alpha 1->6D-Gal alpha 1->6D-Glucose => Melibiose + D-Galactose. D-Gal alpha 1->6D-Gal alpha 1->6D-Glucose + H2O <=> D-Galactose + Melibiose (R05549, EC 3.2.1.22). Catalysed by alpha-galactosidase: OUQ99_28800.
- D-Glucose 1-phosphate <=> UDP-glucose. UTP + D-Glucose 1-phosphate <=> Diphosphate + UDP-glucose (R00289, EC 2.7.7.9). Catalysed by UTP--glucose-1-phosphate uridylyltransferase: galU (OUQ99_03755).
- 3-beta-D-Galactosyl-sn-glycerol <=> Glycerol + D-Galactose. 3-beta-D-Galactosyl-sn-glycerol + H2O <=> D-Galactose + Glycerol (R01104, EC 3.2.1.22). Catalysed by alpha-galactosidase: OUQ99_28800.
- Epimelibiose <=> D-Mannose + D-Galactose. Epimelibiose + H2O <=> D-Mannose + D-Galactose (R01329, EC 3.2.1.22). Catalysed by alpha-galactosidase: OUQ99_28800.
- Melibiitol <=> D-Sorbitol + D-Galactose. Melibiitol + H2O <=> D-Sorbitol + D-Galactose (R02926, EC 3.2.1.22). Catalysed by alpha-galactosidase: OUQ99_28800.

Name of this pathway: Galactose metabolism - Streptomonospora nanhaiensis
KEGG pathway snah00052
Class: Metabolism > Carbohydrate metabolism

Modules complete in this genome
- Galactonate degradation, De Ley-Doudoroff pathway, galactonate => glycerate-3P (M00552)
- Galactose degradation, Leloir pathway, galactose => alpha-D-glucose-1P (M00632)
- UDP-Gal biosynthesis, Gal => UDP-Gal (M00554)
